L-serine biosynthesis II

Organism: Amaranthus hypochondriacus
Source: AhypochondriacusCyc enzyme list, placed on PMN pathways by enzyme name (computationally predicted pathway/genome database)
The source copy stores no step order; order and directions below are inferred from shared metabolites.

Identifier: PWY-8011
Synonyms: glycerate–serine pathway
Pathway class: L-serine Biosynthesis
Linked pathways: 3-phospho-D-glycerate -> glycolysis IV (plant cytosol)
Expected taxonomic range: Viridiplantae
Expected taxonomic range: Viridiplantae
References: PMID 29593770, 10970181, 9177031, 21205613, 23098902, 13385257, 4315933

Summary (from the reference record of this pathway):
General Background L-serine biosynthesis is a major metabolic pathway in many organisms. Its end product, L-serine, is not only used in protein synthesis, but also as a precursor for the biosynthesis of glycine, cysteine, tryptophan, and phospholipids. In addition, it directly or indirectly serves as a source of one-carbon units for the biosynthesis of various compounds. Three different L-serine biosynthetic pathways operate in plants. The best studied pathway occurs in relation to photorespiration, where serine is formed from two molecules of glycine. Another pathway, which operates in plastids and forms 3-phosphooxypyruvate as an intermediate, is described in L-serine biosynthesis I. The third pathway, described here, is initiated in the cytosol and involves a (R)-glycerate intermediate. Sbout This Pathway The glycerate–serine pathway is initiated in the cytosol by the enzyme EC 3.1.3.38, 3-phosphoglycerate phosphatase (PGA phosphatase). This enzyme, which has been described in 1971 [PMID 10970181], has not been studied since and the gene encoding it is not known yet. The enzyme has a broad specificity, but 3-phospho-D-glycerate is its preferred substrate. It is confined to the cytosol and is active at low pH (optimum pH 5.9). Its activity was found high in a C4 plant (sorghum), where serine formation via the photorespiratory pathway is very limited due to a low or absent photorespiration. So far PGA phosphatase has only been reported from plants. The second step of the pathway is catalyzed by isoforms of glycerate dehydrogenase/hydroxypyruvate reductases (HPRs). Three isoforms of hydroxypyruvate reductase have been described in plants - a peroxisomal form (HPR1) [PMID 9177031], a cytosolic form (HPR2) [PMID 3548703, 3281657, 16667010, 2039466, 18952776], and a plastidal form (HPR3) [PMID 16666441, 21205613]. While the cytosolic isoform is the most relevant to this cytosolic pathway, it is not impossible that the pathway occurs under certain conditions also in the peroxisome or plastid [PMID 29593770]. Enzymes catalyzing the last step of the pathway, aminotransferases that form L-serine from hydroxypyruvate, exist in the peroxisome, cytosol and plastid [PMID 21205613]. The reaction can proceed with either L-alanine (EC 2.6.1.51, serine—pyruvate transaminase) or glycine (EC 2.6.1.45, serine—glyoxylate transaminase) as the amino group donor. The Arabidopsis enzyme AGT1, which is classified as EC 2.6.1.14, asparagine—oxo-acid transaminase, can transaminate hydroxypyruvate using L-alanine, L-asparagine, glycine and other amino acids [PMID 23098902]. While the first enzyme of the pathway has so far been described only from plants, the later steps of the pathway, resulting in the production of L-serine from (R)-glycerate, have been described from animals [PMID 13385257] and bacteria [PMID 4315933].

Reaction steps:
1. H2O + 3-phospho-D-glycerate => D-glycerate + phosphate (EC 3.1.3.38; 3-PHOSPHOGLYCERATE-PHOSPHATASE-RXN; location: periplasm (sensu Gram-negative Bacteria))
   no enzyme is linked to this step in the database
2. D-glycerate + NAD(P)+ <=> hydroxypyruvate + NAD(P)H + H+ (EC 1.1.1.81; HYDROXYPYRUVATE-REDUCTASE-RXN)
   enzyme: hydroxypyruvate reductase, encoded by AH002274, AH002098, AH000805, AH018716, AH020811, AH016895, AH009193, AH003521
3. glycine + hydroxypyruvate <=> glyoxylate + L-serine (EC 2.6.1.45; SERINE-GLYOXYLATE-AMINOTRANSFERASE-RXN)
   enzyme: serine-glyoxylate aminotransferase, encoded by AH011020
4. L-alanine + hydroxypyruvate <=> pyruvate + L-serine (EC 2.6.1.51; SERINE--PYRUVATE-AMINOTRANSFERASE-RXN)
   no enzyme is linked to this step in the database
   follows step 2

Genes (9): AH002274, AH002098, AH000805, AH018716, AH020811, AH016895, AH009193, AH003521, AH011020
